A KEGG organism pathway
Organism: Rhizobium gallicum bv. gallicum (Prokaryotes > Bacteria > Alphaproteobacteria > Rhizobium)
Derived from the reference map by orthology, which does not show that the pathway is active here.

[Reactions]
L-Formylkynurenine => L-Kynurenine. L-Formylkynurenine + H2O <=> Formate + L-Kynurenine (R01959, EC 3.5.1.9). Catalysed by arylformamidase: RGR602_PC00443.
3-Hydroxyanthranilate => Cinnavalininate. 2 3-Hydroxyanthranilate + 4 Oxygen <=> Cinnavalininate + 2 Superoxide + 2 Hydrogen peroxide + 2 H+ (R02670, EC 1.11.1.21, 1.11.1.6). Catalysed by catalase: katE (RGR602_CH01121); catalase-peroxidase: katG (RGR602_PC00011).
Indolepyruvate => Indole-3-acetaldehyde. Indolepyruvate <=> Indole-3-acetaldehyde + CO2 (R01974, EC 4.1.1.74). Catalysed by indolepyruvate decarboxylase: RGR602_PC00349.
Indole-3-acetaldehyde => Indole-3-acetate. Indole-3-acetaldehyde + NAD+ + H2O <=> Indole-3-acetate + NADH + H+ (R02678, EC 1.2.1.3). Catalysed by aldehyde dehydrogenase (NAD+): RGR602_CH00669.
(Indol-3-yl)acetamide => Indole-3-acetate. (Indol-3-yl)acetamide + H2O <=> Indole-3-acetate + Ammonia (R03096, EC 3.5.1.4). Catalysed by amidase: RGR602_PC02019.
3-Indoleacetonitrile => (Indol-3-yl)acetamide. (Indol-3-yl)acetamide <=> 3-Indoleacetonitrile + H2O (R04020, EC 4.2.1.84). Catalysed by nitrile hydratase subunit alpha: nthA (RGR602_CH02433); nitrile hydratase subunit beta: nthB (RGR602_CH02432).
Formylanthranilate => Anthranilate. Formylanthranilate + H2O <=> Formate + Anthranilate (R00988, EC 3.5.1.9). Catalysed by arylformamidase: RGR602_PC00443.
3-Hydroxykynurenamine => 4,8-Dihydroxyquinoline. 3-Hydroxykynurenamine + Oxygen <=> 4,8-Dihydroxyquinoline + Ammonia + Hydrogen peroxide (R04907, EC 1.4.3.4). Catalysed by monoamine oxidase: RGR602_PC00706.
2-Oxoadipate => Glutaryl-CoA. 2-Oxoadipate + CoA + NAD+ <=> Glutaryl-CoA + CO2 + NADH + H+ (R01933, EC 1.2.1.-). Catalysed by dihydrolipoyl dehydrogenase: lpdA (RGR602_CH01832), RGR602_CH03803, lpdV (RGR602_PC01286); 2-oxoglutarate dehydrogenase E2 component (dihydrolipoamide succinyltransferase): sucB (RGR602_CH03806).
Glutaryl-CoA => Crotonoyl-CoA. Glutaryl-CoA + Electron-transferring flavoprotein <=> Crotonoyl-CoA + Reduced electron-transferring flavoprotein + CO2 (R02488, EC 1.3.8.6). Catalysed by glutaryl-CoA dehydrogenase: gcdH (RGR602_PC01014).
Crotonoyl-CoA => (S)-3-Hydroxybutanoyl-CoA. (S)-3-Hydroxybutanoyl-CoA <=> Crotonoyl-CoA + H2O (R03026, EC 4.2.1.17). Catalysed by enoyl-CoA hydratase: fadB (RGR602_CH00380); 3-hydroxyacyl-CoA dehydrogenase / enoyl-CoA hydratase / 3-hydroxybutyryl-CoA epimerase: fadJ (RGR602_CH00605).
(S)-3-Hydroxybutanoyl-CoA => Acetoacetyl-CoA. (S)-3-Hydroxybutanoyl-CoA + NAD+ <=> Acetoacetyl-CoA + NADH + H+ (R01975, EC 1.1.1.35). Catalysed by 3-hydroxyacyl-CoA dehydrogenase / enoyl-CoA hydratase / 3-hydroxybutyryl-CoA epimerase: fadJ.
Acetoacetyl-CoA => Acetyl-CoA. 2 Acetyl-CoA <=> CoA + Acetoacetyl-CoA (R00238, EC 2.3.1.9). Catalysed by acetyl-CoA C-acetyltransferase: RGR602_PC01281, phbA-2 (RGR602_PB00364), phbA-1 (RGR602_CH03944), fadA (RGR602_CH00604).
5-Hydroxy-N-formylkynurenine => 5-Hydroxykynurenine. 5-Hydroxy-N-formylkynurenine + H2O <=> 5-Hydroxykynurenine + Formate (R04911, EC 3.5.1.9). Catalysed by arylformamidase: RGR602_PC00443.
5-Hydroxykynurenamine => 4,6-Dihydroxyquinoline. 5-Hydroxykynurenamine + H2O + Oxygen <=> 4,6-Dihydroxyquinoline + Ammonia + Hydrogen peroxide + H2O (R04908, EC 1.4.3.4). Catalysed by monoamine oxidase: RGR602_PC00706.
Serotonin => 5-Hydroxyindoleacetaldehyde. Serotonin + H2O + Oxygen <=> 5-Hydroxyindoleacetaldehyde + Ammonia + Hydrogen peroxide (R02908, EC 1.4.3.4). Catalysed by monoamine oxidase: RGR602_PC00706.
5-Hydroxyindoleacetaldehyde => 5-Hydroxyindoleacetate. 5-Hydroxyindoleacetaldehyde + NAD+ + H2O <=> 5-Hydroxyindoleacetate + H+ + NADH (R04903, EC 1.2.1.3). Catalysed by aldehyde dehydrogenase (NAD+): RGR602_CH00669.
Tryptamine => Indole-3-acetaldehyde. Tryptamine + H2O + Oxygen <=> Indole-3-acetaldehyde + Ammonia + Hydrogen peroxide (R02173, EC 1.4.3.4). Catalysed by monoamine oxidase: RGR602_PC00706.

The pathway described above: Tryptophan metabolism - Rhizobium gallicum bv. gallicum
KEGG pathway rga00380
Class: Metabolism > Amino acid metabolism
